A KEGG organism pathway
Organism: Prevotella sp. oral taxon 299 (Prokaryotes > Bacteria > Bacteroidota > Prevotella)
Derived from the reference map by orthology, which does not show that the pathway is active here.

[Genes]
  HMPREF0669_00389: hypothetical protein [K02342; EC 2.7.7.7]
  HMPREF0669_00839: hypothetical protein [K02342; EC 2.7.7.7]
  HMPREF0669_01144: DNA polymerase III, alpha subunit [K02337; EC 2.7.7.7]
  HMPREF0669_00134: DNA polymerase III, subunit gamma and tau [K02343; EC 2.7.7.7]
  HMPREF0669_01111: hypothetical protein [K02341; EC 2.7.7.7]
  HMPREF0669_01869: DNA polymerase III, delta subunit [K02340; EC 2.7.7.7]
  HMPREF0669_00838: DNA polymerase III, beta subunit [K02338; EC 2.7.7.7]
  HMPREF0669_00406: replicative DNA helicase [K02314; EC 5.6.2.3]
  HMPREF0669_01220: DNA primase [K02316; EC 2.7.7.101]
  HMPREF0669_00415: single-strand binding protein [K03111]
  HMPREF0669_00829: hypothetical protein [K03469; EC 3.1.26.4]
  HMPREF0669_00982: ribonuclease HII [K03470; EC 3.1.26.4]
  HMPREF0669_00928: DNA polymerase I [K02335; EC 2.7.7.7]
  HMPREF0669_01637: DNA ligase, NAD-dependent [K01972; EC 6.5.1.2]

This pathway is DNA replication - Prevotella sp. oral taxon 299.
KEGG pathway pro03030
Class: Genetic Information Processing > Replication and repair
